Organism: Mariprofundus micogutta. Proteins placed by automatic annotation (unreviewed entries).

Sub-pathway: L-homocysteine from S-adenosyl-L-homocysteine
Step 1 of 1: adenosylhomocysteinase (EC 3.13.2.1). Genes: ahcY (MMIC_P1473, A0A1L8CNM1)
  S-adenosyl-L-homocysteine + H2O = L-homocysteine + adenosine [RHEA:21708]

Pathway: L-homocysteine biosynthesis (amino-acid biosynthesis) in Mariprofundus micogutta.
